Chloroalkane and chloroalkene degradation - Geobacter anodireducens
KEGG pathway gao00625
Organism: Geobacter anodireducens (Prokaryotes > Bacteria > Thermodesulfobacteriota > Geobacter)
Genes are placed on KEGG's reference pathway by orthology. The organism may not use every step.
Only part of this genome's gene assignments is listed here.
Class: Metabolism > Xenobiotics biodegradation and metabolism

## Reactions
* trans-3-Chloro-2-propene-1-ol => trans-3-Chloroallyl aldehyde. trans-3-Chloro-2-propene-1-ol + NAD+ <=> trans-3-Chloroallyl aldehyde + NADH + H+ (R05233, EC 1.1.1.1). Catalysed by alcohol dehydrogenase, propanol-preferring: A2G06_03015.
* cis-3-Chloro-2-propene-1-ol => cis-3-Chloroallyl aldehyde. cis-3-Chloro-2-propene-1-ol + NAD+ <=> cis-3-Chloroallyl aldehyde + NADH + H+ (R05234, EC 1.1.1.1). Catalysed by alcohol dehydrogenase, propanol-preferring: A2G06_03015.
